A KEGG organism pathway
Organism: Kovacikia minuta (Prokaryotes > Bacteria > Cyanobacteriota > Kovacikia)
Genes are placed on KEGG's reference pathway by orthology. The organism may not use every step.

[Reaction sequence 1]
1. Lycopene <=> gamma-Carotene (R05341, EC 5.5.1.19). Catalysed by lycopene cyclase CruA: K9N68_28720.
2. gamma-Carotene <=> beta-Carotene (R03824, EC 5.5.1.19). Catalysed by lycopene cyclase CruA: K9N68_28720.
3. beta-Carotene => beta-Cryptoxanthin. beta-Carotene + 2 Reduced ferredoxin + H+ + Oxygen <=> beta-Cryptoxanthin + 2 Oxidized ferredoxin + H2O (R07558, EC 1.14.13.-). Catalysed by beta-carotene hydroxylase: K9N68_23525.
4. beta-Cryptoxanthin => Zeaxanthin. beta-Cryptoxanthin + 2 Reduced ferredoxin + H+ + Oxygen <=> Zeaxanthin + 2 Oxidized ferredoxin + H2O (R07559, EC 1.14.13.-). Catalysed by beta-carotene hydroxylase: K9N68_23525.

[Reaction sequence 2 (genes listed for only part of it)]
1. Geranylgeranyl diphosphate => Prephytoene diphosphate. 2 Geranylgeranyl diphosphate <=> Diphosphate + Prephytoene diphosphate (R02065, EC 2.5.1.32). Catalysed by 15-cis-phytoene synthase: K9N68_01190.
2. Prephytoene diphosphate => 15-cis-Phytoene. Prephytoene diphosphate <=> Diphosphate + 15-cis-Phytoene (R04218, EC 2.5.1.32). Catalysed by 15-cis-phytoene synthase: K9N68_01190.
3. 15-cis-Phytoene => 15,9'-dicis-Phytofluene. 15-cis-Phytoene + Plastoquinone <=> 15,9'-dicis-Phytofluene + Plastoquinol (R09653, EC 1.3.5.5). Catalysed by 15-cis-phytoene desaturase: pds (K9N68_01195).
4. 15,9'-dicis-Phytofluene => 9,15,9'-tricis-zeta-Carotene. 15,9'-dicis-Phytofluene + Plastoquinone <=> 9,15,9'-tricis-zeta-Carotene + Plastoquinol (R09654, EC 1.3.5.5). Catalysed by 15-cis-phytoene desaturase: pds.
5. 9,15,9'-tricis-zeta-Carotene <=> 9,9'-dicis-zeta-Carotene (R09655, EC 5.2.1.12). Catalysed by zeta-carotene isomerase: K9N68_00720.
6. 9,9'-dicis-zeta-Carotene => 7,9,9'-tricis-Neurosporene. 9,9'-dicis-zeta-Carotene + Quinone <=> 7,9,9'-tricis-Neurosporene + Hydroquinone (R09656, EC 1.3.5.6). Catalysed by zeta-carotene desaturase: zds (K9N68_24890).
7. 7,9,9'-tricis-Neurosporene => 7,9,7',9'-tetracis-Lycopene. 7,9,9'-tricis-Neurosporene + Quinone <=> 7,9,7',9'-tetracis-Lycopene + Hydroquinone (R09658, EC 1.3.5.6). Catalysed by zeta-carotene desaturase: zds.
8. 7,9,7',9'-tetracis-Lycopene => Lycopene. Reaction R07512. No gene is listed for this step.
9. From the product of step 2: 15-cis-Phytoene => all-trans-Phytofluene. Reaction R09692. No gene is listed for this step.
10. all-trans-Phytofluene => all-trans-zeta-Carotene. all-trans-Phytofluene + Acceptor <=> all-trans-zeta-Carotene + Reduced acceptor (R04787, EC 1.3.5.5). Catalysed by 15-cis-phytoene desaturase: pds.
11. all-trans-zeta-Carotene => all-trans-Neurosporene. all-trans-zeta-Carotene + Reduced acceptor + Oxygen <=> all-trans-Neurosporene + 2 H2O + Acceptor (R04798, EC 1.3.5.6). Catalysed by zeta-carotene desaturase: zds.
12. all-trans-Neurosporene => Lycopene. all-trans-Neurosporene + Reduced acceptor + Oxygen <=> Lycopene + Acceptor + 2 H2O (R04800, EC 1.3.5.6). Catalysed by zeta-carotene desaturase: zds.

[Further reactions]
  Prephytoene diphosphate => 15-cis-Phytoene. Prephytoene diphosphate <=> all-trans-Phytoene + Diphosphate (R07270, EC 2.5.1.32). Catalysed by 15-cis-phytoene synthase: K9N68_01190.
  15-cis-Phytoene => all-trans-Phytofluene. all-trans-Phytoene + Acceptor <=> all-trans-Phytofluene + Reduced acceptor (R04786, EC 1.3.5.5). Catalysed by 15-cis-phytoene desaturase: pds.
  (2'S)-Deoxymyxol 2'-alpha-L-fucoside <=> (3R,2'S)-Myxol 2'-alpha-L-fucoside (R07556, EC 1.14.13.-). Catalysed by beta-carotene hydroxylase: K9N68_23525.
  (2'S)-Deoxymyxol 2'-(2,4-di-O-methyl-alpha-L-fucoside) <=> (3R,2'S)-Myxol 2'-(2,4-di-O-methyl-alpha-L-fucoside) (R07554, EC 1.14.13.-). Catalysed by beta-carotene hydroxylase: K9N68_23525.
  beta-Carotene <=> Echinenone (R12179). Catalysed by beta-carotene ketolase (CrtO type): K9N68_30815.
  Echinenone => 3'-Hydroxyechinenone. Echinenone + 2 Reduced ferredoxin + H+ + Oxygen <=> 3'-Hydroxyechinenone + 2 Oxidized ferredoxin + H2O (R07561, EC 1.14.13.-). Catalysed by beta-carotene hydroxylase: K9N68_23525.
  Echinenone <=> Canthaxanthin (R12180). Catalysed by beta-carotene ketolase (CrtO type): K9N68_30815.

Name of this pathway: Carotenoid biosynthesis - Kovacikia minuta
KEGG pathway kov00906
Class: Metabolism > Metabolism of terpenoids and polyketides

[Modules complete in this genome]
  Zeaxanthin biosynthesis, lycopene => beta-carotene => zeaxanthin (M01045)
